488730.15 (emmamglass/ProbioticsAndWomensHealth): Purine metabolism
Organism: Burkholderia arboris
92 reactions and 180 genes.
The model file names no subsystems; reactions are grouped by the subsystem or pathway that their identifiers have in BiGG, VMH, KEGG or MetaCyc, so a group may be only a fragment of its pathway.
Gene identifiers with a prefix, such as fae:FAES_1872, appear to be sequence matches in KEGG and can belong to other species.

reaction | equation | compartment | EC | gene rule | PMID
Adenylate Cyclase, Nucleus | ATP -> cAMP + PPi + H+ | cytosol | 4.6.1.1 | fae:FAES_1872 or bof:FQV39_14950 or tig:THII_1930 or dfe:Dfer_0962 or msl:Msil_1887 or len:LEP3755_66330 or arp:NIES39_E02730 or ter:Tery_3412 or rga:RGR602_PC00039 or reh:H16_A0674 or rsi:Runsl_2787 or oac:Oscil6304_5106 or hyg:AUC43_15555 or pga:PGA1_c33620 or lfs:HFV01_24045 or rhz:RHPLAN_69280 or aba:Acid345_2395 or bte:BTH_I0615 or oni:Osc7112_5109 or tom:BWR18_03095 or lbo:LBWT_16550 or dja:HY57_20730 or cap:CLDAP_05270 or fri:FraEuI1c_6737 or oxy:HCG48_15465 or lsh:CAB17_03310 or rrs:RoseRS_2694 or lep:Lepto7376_4199 or mtun:MTUNDRAET4_3141 or hhg:XM38_019390 or rhz:RHPLAN_22740 or meso:BSQ44_06400 or moc:BB934_40155 or rga:RGR602_CH00817 or mic:Mic7113_2205 or mic:Mic7113_3606 or same:SAMCFNEI73_pA0217 or abac:LuPra_00042 or sulr:B649_05835 or rhl:LPU83_pLPU83d0820 | -
Adenosine 3',5'-Phosphate 5'-Nucleotidohydrolase, Nucleus | H2O + cAMP -> AMP + H+ | cytosol | 3.1.4.17, 3.1.4.53 | fsy:FsymDg_3445 or mpsy:CEK71_03105 or sus:Acid_1096 or bcm:Bcenmc03_1204 or phh:AFB00_23475 | -
Guanylate Cyclase, Nucleus | GTP -> cGMP + PPi + H+ | cytosol | 4.6.1.1, 4.6.1.2 | fae:FAES_1872 or bof:FQV39_14950 or tig:THII_1930 or dfe:Dfer_0962 or msl:Msil_1887 or len:LEP3755_66330 or arp:NIES39_E02730 or ter:Tery_3412 or rga:RGR602_PC00039 or reh:H16_A0674 or rsi:Runsl_2787 or oac:Oscil6304_5106 or hyg:AUC43_15555 or pga:PGA1_c33620 or lfs:HFV01_24045 or rhz:RHPLAN_69280 or aba:Acid345_2395 or bte:BTH_I0615 or oni:Osc7112_5109 or tom:BWR18_03095 or lbo:LBWT_16550 or dja:HY57_20730 or cap:CLDAP_05270 or fri:FraEuI1c_6737 or oxy:HCG48_15465 or lsh:CAB17_03310 or rrs:RoseRS_2694 or lep:Lepto7376_4199 or mtun:MTUNDRAET4_3141 or hhg:XM38_019390 or rhz:RHPLAN_22740 or meso:BSQ44_06400 or moc:BB934_40155 or rga:RGR602_CH00817 or mic:Mic7113_2205 or mic:Mic7113_3606 or same:SAMCFNEI73_pA0217 or abac:LuPra_00042 or sulr:B649_05835 or rhl:LPU83_pLPU83d0820 | -
P1,P4-Bis(5'-nucleosyl)-tetraphosphate nucleotidohydrolase | XppppX + H2O -> XMP + XTP + H+ | cytosol | 3.6.1.17 | pyr:P186_0995 or spiu:SPICUR_01430 | -
Xanthosine 5'-Phosphate Phosphohydrolase | H2O + XMP -> Phosphate + Xanthosine | cytosol | 3.1.3.5 | bpsl:WS57_27430 or ppoy:RE92_06280 or bced:DM42_4786 or actn:L083_1198 or bih:BIP78_1623 | -
RXN0-363 | Xanthosine + H2O <-> D-Ribose + XAN | cytosol | 3.2.2.1, 3.2.2.8 | bstl:BBJ41_26260 | -
Xmp:Pyrophosphate Phosphoribosyltransferase | PRPP + XAN -> PPi + H+ + XMP | cytosol | 2.4.2.22, 2.4.2.8 | bsem:WJ12_02580 or cha:CHAB381_0833 | -
Gmp Synthetase | ATP + NH3 + XMP -> PPi + AMP + 3 H+ + GMP | cytosol | 6.3.4.1, 6.3.5.2 | bceo:I35_1986 or bstl:BBJ41_09940 | -
Guanylate Kinase | ATP + H+ + GMP <-> ADP + GDP | cytosol | 2.7.4.8 | bcen:DM39_829 | -
5'-AMP nucleotidase | H2O + GMP <-> Phosphate + Guanosine | cytosol | 3.1.3.5 | bpsl:WS57_27430 or ppoy:RE92_06280 or bced:DM42_4786 or actn:L083_1198 or bih:BIP78_1623 | -
Guanosine ribohydrolase | Guanosine + H2O <-> Guanine + beta-D-Ribofuranose | cytosol | 3.2.2.1 | bstl:BBJ41_26260 | -
Diphosphate 5-Phospho-Alpha-D-Ribosyltransferase | PRPP + Guanine -> PPi + H+ + GMP | cytosol | 2.4.2.22, 2.4.2.7, 2.4.2.8 | bsem:WJ12_02580 or cha:CHAB381_0833 or syf:Synpcc7942_2454 or bct:GEM_0657 | -
Guanine Deaminase | H2O + H+ + Guanine -> NH3 + XAN | cytosol | 3.5.4.3 | bcep:APZ15_26615 or bcm:Bcenmc03_0977 | -
Xanthine Dehydrogenase | H2O + NAD + XAN <-> NADH + H+ + Urate | cytosol | 1.1.1.204, 1.17.1.4 | bstg:WT74_26615 or btei:WS51_05390 or bur:Bcep18194_A3925 or mta:Moth_1960 or bce:BC3165 or src:M271_02655 or bsem:WJ12_03765 | -
Urate,Nadh:Oxygen Oxidoreductase (5-Hydroxyisourate Forming) | Urate + NADH + O2 + H+ -> 5-Hydroxyisourate + H2O + NAD | cytosol | 1.14.13.113 | bch:Bcen2424_3581 or bcn:Bcen_3466 or kgy:EHF36_08190 | -
Hydroxyisourate Hydrolase | H2O + 5-Hydroxyisourate <-> H+ + 5-Hydroxy-2-oxo-4-ureido-2,5-dihydro-1H-imidazole-5-carboxylate | cytosol | 3.5.2.17 | bmu:Bmul_1312 or bceo:I35_0788 or bcj:BCAL3085 | -
Allantoin Synthetase | 5-Hydroxy-2-oxo-4-ureido-2,5-dihydro-1H-imidazole-5-carboxylate + H+ -> Allantoin + CO2 | cytosol | 4.1.1.- | bur:Bcep18194_A5277 or bcj:BCAL3089 | -
(S)(+)-Allantoin racemase | Allantoin <-> (R)-Allantoin | cytosol | 5.1.99.3 | bpyr:ABD05_16050 or bcep:APZ15_19010 | -
Hypoxanthine:Nad+ Oxidoreductase | H2O + NAD + HYXN <-> NADH + H+ + XAN | cytosol | 1.17.1.4 | bstg:WT74_26615 or btei:WS51_05390 or bur:Bcep18194_A3925 or mta:Moth_1960 or bce:BC3165 or src:M271_02655 or bsem:WJ12_03765 | -
Xanthosine:Orthophosphate Ribosyltransferase | XAN + Ribose 1-phosphate -> Phosphate + Xanthosine | cytosol | 2.4.2.-, 2.4.2.1 | bur:Bcep18194_B1300 | -
Purine Nucleoside Phosphorylase | Guanine + Ribose 1-phosphate -> Phosphate + Guanosine | cytosol | 2.4.2.1, 2.4.2.15 | bur:Bcep18194_B1300 | -
Inosinase | Inosine + H2O <-> HYXN + beta-D-Ribofuranose | cytosol | 3.2.2.1, 3.2.2.2 | bstl:BBJ41_26260 | -
Hypoxanthine Phosphoribosyltransferase | PRPP + HYXN -> PPi + H+ + IMP | cytosol | 2.4.2.8 | bsem:WJ12_02580 | -
5'-AMP nucleotidase | H2O + IMP <-> Phosphate + Inosine | cytosol | 3.1.3.5, 3.1.3.99 | bpsl:WS57_27430 or ppoy:RE92_06280 or bced:DM42_4786 or actn:L083_1198 or bih:BIP78_1623 | -
IMP dehydrogenase | H2O + NAD + IMP <-> NADH + H+ + XMP | cytosol | 1.1.1.205 | mmil:sm9_1399 or mok:Metok_0839 or tko:TK0194 or bcew:DM40_2628 | -
GMP synthase | H2O + ATP + L-Glutamine + XMP -> PPi + AMP + L-Glutamate + 3 H+ + GMP | cytosol | 6.3.5.2 | bceo:I35_1986 or bstl:BBJ41_09940 | -
ADENYLOSUCCINATE-SYNTHASE-RXN | GTP + L-Aspartate + IMP -> Phosphate + GDP + 2 H+ + Adenylosuccinate | cytosol | 6.3.4.4 | bcep:APZ15_33290 or bsem:WJ12_09030 | -
6-N-(1,2-dicarboxyethyl)AMP AMP-lyase | Adenylosuccinate <-> AMP + Fumarate | cytosol | 4.3.2.2 | bcj:BCAL3361 | -
6-N-(1,2-Dicarboxyethyl)Amp Amp-Lyase | SAICAR <-> Fumarate + AICAR | cytosol | 4.3.2.2 | bcj:BCAL3361 | -
10-Formyltetrahydrofolate:5'-phosphoribosyl-5-amino-4- | 10-Formyltetrahydrofolate + AICAR <-> FAICAR + Tetrahydrofolate | cytosol | 2.1.2.3 | bch:Bcen2424_0691 | -
Phosphoribosylglycinamide Formyltransferase | 10-Formyltetrahydrofolate + GAR <-> H+ + Tetrahydrofolate + N-Formyl-GAR | cytosol | 2.1.2.2 | sclo:SCLO_1018390 or bcep:APZ15_00465 or lrn:CMV25_09490 or bpyr:ABD05_01640 | -
Phosphoribosylformylglycinamidine Synthase | H2O + ATP + L-Glutamine + N-Formyl-GAR -> 5'-Phosphoribosylformylglycinamidine + ADP + Phosphate + L-Glutamate + H+ | cytosol | 6.3.5.3 | bsem:WJ12_09590 or hco:LOKO_01542 | -
Phosphoribosylformylglycinamidine Cyclo-Ligase | ATP + 5'-Phosphoribosylformylglycinamidine <-> ADP + Phosphate + H+ + AIR | cytosol | 6.3.3.1 | bcj:BCAL3261 | -
5-Amino-1-(5-Phospho-D-Ribosyl)Imidazole:Carbon-Dioxide Ligase (Adp-Forming) | AIR + ATP + H2CO3 -> 5-phosphoribosyl-5-carboxyaminoimidazole + ADP + Phosphate + 2 H+ | cytosol | 6.3.4.18 | bpyr:ABD05_03165 | -
1-(5-Phospho-D-ribosyl)-5-amino-4-imidazolecarboxylate carboxy-lyase | 5'-Phosphoribosyl-4-carboxy-5-aminoimidazole + H+ <-> CO2 + AIR | cytosol | 4.1.1.21 | - | -
IMP 1,2-hydrolase (decyclizing) | FAICAR -> H2O + IMP | cytosol | 2.1.2.3, 3.5.4.10 | bch:Bcen2424_0691 | -
Adenine aminohydrolase | H2O + H+ + Adenine <-> NH3 + HYXN | cytosol | 3.5.4.2 | bcon:NL30_00270 or bcn:Bcen_0541 or bur:Bcep18194_B1471 or bur:Bcep18194_A4131 or acin:CBP34_04590 | -
Inosine:Phosphate Alpha-D-Ribosyltransferase | HYXN + Ribose 1-phosphate -> Phosphate + Inosine | cytosol | 2.4.2.1, 2.4.2.15 | bur:Bcep18194_B1300 | -
N-Ribosyladenine Ribohydrolase | Adenosine + H2O <-> Adenine + beta-D-Ribofuranose | cytosol | 3.2.2.1, 3.2.2.7 | bstl:BBJ41_26260 | -
ADENPRIBOSYLTRAN-RXN | PRPP + Adenine -> PPi + AMP + H+ | cytosol | 2.4.2.7, 2.4.2.8 | bsem:WJ12_02580 or syf:Synpcc7942_2454 or bct:GEM_0657 | -
Amp Phosphoribohydrolase | H2O + AMP <-> alpha-D-Ribose 5-phosphate + Adenine | cytosol | 3.2.2.4 | colw:A3Q33_15960 or bcep:APZ15_19935 | -
Purine Nucleoside Phosphorylase | Phosphate + Adenosine <-> Adenine + Ribose 1-phosphate | cytosol | 2.4.2.1 | bur:Bcep18194_B1300 | -
XTP pyrophosphohydrolase | XTP + H2O -> PPi + 2 H+ + XMP | cytosol | 3.6.1.-, 3.6.1.19, 3.6.1.66 | noh:G5V57_13955 or gct:GC56T3_0826 or bsem:WJ12_04570 or pbq:C3V37_07720 | -
Bis(5'-Nucleosyl)-Tetraphosphatase (Asymmetrical) | GppppG + H2O -> GMP + GTP + H+ | cytosol | 3.6.1.17 | pyr:P186_0995 or spiu:SPICUR_01430 | -
Sulfate Adenylyltransferase | APS + PPi -> Sulfate + ATP | cytosol | 2.7.7.4 | bsem:WJ12_12430 or rpx:Rpdx1_0803 or bct:GEM_0957 or nio:NITINOP_1277 or nmv:NITMOv2_0338 or bct:GEM_1235 or brq:CIT40_27720 or maqu:Maq22A_c18930 or mtea:DK419_27425 or slac:SKTS_36270 or bct:GEM_1236 or rop:ROP_09870 or rpe:RPE_1761 or pmob:HG718_01310 | -
GTP diphosphohydrolase (diphosphate-forming) | H2O + GTP -> PPi + 2 H+ + GMP | cytosol | 3.6.1.19, 3.6.1.8 | noh:G5V57_13955 or gct:GC56T3_0826 or bsem:WJ12_04570 or pbq:C3V37_07720 | -
3.6.4.9-RXN | H2O + ATP -> ADP + Phosphate + H+ | cytosol | 3.6.1.15, 3.6.1.3, 3.6.1.5 | hha:Hhal_2185 or atu:Atu1195 or glj:GKIL_2027 or mfo:Metfor_1238 or chd:Calhy_0476 or cap:CLDAP_21170 or bcn:Bcen_5366 or llu:AKJ09_10523 or tum:CBW65_20985 or gps:C427_1952 or aaxa:NCTC10138_00241 or nhl:Nhal_1696 or shd:SUTH_00835 or mtai:Mtai_v1c25500 or ges:VT84_08615 | -
Phosphoribosylaminoimidazole-Succinocarboxamide Synthetase | 5'-Phosphoribosyl-4-carboxy-5-aminoimidazole + ATP + L-Aspartate -> SAICAR + ADP + Phosphate + 2 H+ | cytosol | 6.3.2.6 | bcon:NL30_26195 | -
2'-Deoxyguanosine 5'-diphosphate:oxidized-thioredoxin | GDP + trdrd <-> dGDP + H2O + trdox | cytosol | 1.17.4.1 | bcon:NL30_21110 or bct:GEM_2924 or hdf:AArcSl_1201 or mkr:MKOR_38700 | -
Dgmp Phosphotransferase | ATP + H+ + dGMP <-> ADP + dGDP | cytosol | 2.7.4.12, 2.7.4.8 | bcen:DM39_829 | -
Dgdp Phosphotransferase | ATP + dGDP <-> ADP + dGTP | cytosol | 2.7.4.6 | bur:Bcep18194_A5116 | -
2'-Deoxyguanosine 5'-triphosphate diphosphohydrolase | dGTP + H2O -> dGMP + PPi + 2 H+ | cytosol | 3.6.1.-, 3.6.1.19 | noh:G5V57_13955 or gct:GC56T3_0826 or bsem:WJ12_04570 or pbq:C3V37_07720 | -
ATP:deoxyguanosine 5'-phosphotransferase | Deoxyguanosine + ATP <-> ADP + H+ + dGMP | cytosol | 2.7.1.113 | bsem:WJ12_03375 | -
2'-Deoxyguanosine 5'-monophosphate phosphohydrolase | H2O + dGMP -> Phosphate + Deoxyguanosine | cytosol | 3.1.3.5 | bpsl:WS57_27430 or ppoy:RE92_06280 or bced:DM42_4786 or actn:L083_1198 or bih:BIP78_1623 | -
dGTP triphosphohydrolase | H2O + dGTP <-> Deoxyguanosine + H+ + Triphosphate | cytosol | 3.1.5.1 | bmec:WJ16_01600 | -
dATP:pyruvate O2-phosphotransferase | Phosphoenolpyruvate + H+ + dGDP <-> Pyruvate + dGTP | cytosol | 2.7.1.40 | bsem:WJ12_13170 | -
GTP:pyruvate 2-O-phosphotransferase | GDP + Phosphoenolpyruvate + H+ <-> Pyruvate + GTP | cytosol | 2.7.1.40 | bsem:WJ12_13170 | -
dATP:pyruvate 2-O-phosphotransferase | Phosphoenolpyruvate + H+ + dADP <-> Pyruvate + dATP | cytosol | 2.7.1.40 | bsem:WJ12_13170 | -
Dadp Phosphotransferase | ATP + dADP <-> dATP + ADP | cytosol | 2.7.4.6 | bur:Bcep18194_A5116 | -
2'-Deoxyadenosine 5'-diphosphate:oxidized-thioredoxin | ADP + trdrd <-> dADP + H2O + trdox | cytosol | 1.17.4.1 | bcon:NL30_21110 or bct:GEM_2924 or hdf:AArcSl_1201 or mkr:MKOR_38700 | -
Atp:Damp Phosphotransferase | ATP + H+ + dAMP <-> ADP + dADP | cytosol | 2.7.4.11, 2.7.4.3 | bcep:APZ15_00650 | -
ATP:IDP phosphotransferase | IDP + ATP <-> ADP + ITP | cytosol | 2.7.4.6 | bur:Bcep18194_A5116 | -
Inosine 5'-triphosphate pyrophosphohydrolase | ITP + H2O -> IMP + PPi + 2 H+ | cytosol | 3.6.1.-, 3.6.1.19, 3.6.1.8 | noh:G5V57_13955 or gct:GC56T3_0826 or bsem:WJ12_04570 or pbq:C3V37_07720 | -
ATP:ADP phosphatransferase | -> | several | - | bur:Bcep18194_A5116 | - Closed in the default model.
Gdp Phosphotransferase | ATP + GDP <-> ADP + GTP | cytosol | 2.7.4.6 | bur:Bcep18194_A5116 | -
Atp:Didp Phosphotransferase | dIDP + ATP <-> dITP + ADP | cytosol | 2.7.4.6 | bur:Bcep18194_A5116 | -
2'-Deoxyinosine-5'-triphosphate pyrophosphohydrolase | dITP + H2O -> dIMP + PPi + 2 H+ | cytosol | 3.6.1.-, 3.6.1.19 | noh:G5V57_13955 or gct:GC56T3_0826 or bsem:WJ12_04570 or pbq:C3V37_07720 | -
Adenylylsulfate Kinase | ATP + APS <-> 3-phosphoadenylylsulfate + ADP + H+ | cytosol | 2.7.1.25 | rpx:Rpdx1_0803 or bpyr:ABD05_00730 or nio:NITINOP_1277 or nmv:NITMOv2_0338 or bct:GEM_1235 or brq:CIT40_27720 or rop:ROP_09870 or rpe:RPE_1761 or pmob:HG718_01310 | -
Ureidoglycine Aminohydrolase | Ureidoglycine + H2O -> NH3 + Ureidoglycolate | cytosol | 3.5.3.-, 3.5.3.26 | bcew:DM40_3237 | -
Ureidoglycolase | Ureidoglycolate <-> Glyoxalate + Urea | cytosol | 4.3.2.3 | bur:Bcep18194_A5275 or lmd:METH_02100 or bsem:WJ12_02860 or bpyr:ABD05_22170 or plul:FOB45_19490 | -
Allantoate Amidinohydrolase | H2O + Allantoate <-> Urea + Ureidoglycolate | cytosol | 3.5.3.4 | bur:Bcep18194_A5276 or bced:DM42_1196 | -
1-(5'-Phosphoribosyl)-5-Amino-4-Imidazolecarboxamide:Pyrophosphate Phosphoribosyltransferase | 5-Amino-4-imidazolecarboxyamide + PRPP -> AICAR + PPi + H+ | cytosol | 2.4.2.7 | syf:Synpcc7942_2454 or bct:GEM_0657 | -
5'-Nucleotidase | H2O + AMP -> Phosphate + Adenosine | cytosol | 3.1.3.5 | bpsl:WS57_27430 or ppoy:RE92_06280 or bced:DM42_4786 or actn:L083_1198 or bih:BIP78_1623 | -
ADENOSINE-KINASE-RXN | ATP + Adenosine -> ADP + AMP + H+ | cytosol | 2.7.1.20, 2.7.1.74 | bsem:WJ12_02625 | -
2'-Deoxyadenosine 5'-monophosphate phosphohydrolase | dAMP + H2O -> Deoxyadenosine + Phosphate | cytosol | 3.1.3.5 | bpsl:WS57_27430 or ppoy:RE92_06280 or bced:DM42_4786 or actn:L083_1198 or bih:BIP78_1623 | -
Gtp Diphosphokinase | ATP + GTP <-> AMP + 2 H+ + Guanosine 5'-triphosphate,3'-diphosphate | cytosol | 2.7.6.5 | bsem:WJ12_07260 or bcn:Bcen_5857 or bok:DM82_2203 or bcn:Bcen_0522 or bur:Bcep18194_A4109 | -
Guanosine-5'-Triphosphate,3'-Diphosphate Pyrophosphatase | Guanosine 5'-triphosphate,3'-diphosphate + H2O -> Guanosine 3',5'-bis(diphosphate) + Phosphate + H+ | cytosol | 3.6.1.11, 3.6.1.40 | tid:Thein_0147 or bcep:APZ15_10245 or tav:G4V39_10830 | -
Guanosine-3',5'-bis(diphosphate) 3'-pyrophosphohydrolase | H2O + Guanosine 3',5'-bis(diphosphate) -> PPi + GDP | cytosol | 3.1.7.2 | bcn:Bcen_5857 or bok:DM82_2203 or bcn:Bcen_0522 or bur:Bcep18194_A4109 | -
2',3'-Cyclic GMP 3'-nucleotidohydrolase | 2',3'-Cyclic GMP + H2O <-> Gp + H+ | cytosol | 3.1.4.16 | bceo:I35_2969 | -
3'-nucleotidase (GMP) | H2O + Gp -> Phosphate + Guanosine | cytosol | 3.1.3.6 | bceo:I35_2969 | -
2',3'-Cyclic AMP 3'-nucleotidohydrolase | 2',3'-Cyclic AMP + H2O <-> 3'-AMP + H+ | cytosol | 3.1.4.16 | bceo:I35_2969 | -
3'-Adenosine monophosphate phosphohydrolase | H2O + 3'-AMP -> Phosphate + Adenosine | cytosol | 3.1.3.6 | bceo:I35_2969 | -
APS:ATP adenylyltransferase | ATP + APS -> Sulfate + H+ + AppppA | cytosol | 2.7.7.53 | the:GQS_05135 or mmal:CKJ54_13250 or pho:PH1001 | -
P1,P4-Bis(5'-Adenosyl)-Tetraphosphate Adenylohydrolase | AppppA + H2O <-> ATP + AMP + H+ | cytosol | 3.6.1.17, 3.6.1.61 | pyr:P186_0995 or spiu:SPICUR_01430 | -
Bis(5'-Nucleosyl)-Tetraphosphatase (Symmetrical) | H2O + AppppA <-> 2 ADP | cytosol | 3.6.1.41 | bstl:BBJ41_07805 or theh:G7079_11685 | -
ADP:ATP adenylyltransferase | ATP + ADP -> Phosphate + H+ + AppppA | cytosol | 2.7.7.53 | the:GQS_05135 or mmal:CKJ54_13250 or pho:PH1001 | -
Allantoinase | (S)-(+)-allantoin + H2O -> Allantoate + H+ | cytosol | 3.5.2.5 | msal:DSM43276_02719 or bpyr:ABD05_16045 or bur:Bcep18194_B3013 or palg:HFP57_15920 | -
Glutamine Ribosylpyrophosphate 5-Phosphate Amidotransferase | H2O + L-Glutamine + PRPP -> 5-Phosphoribosylamine + PPi + L-Glutamate + H+ | cytosol | 2.4.2.14 | bmec:WJ16_23935 | -
Phosphoribosylglycinamide Synthetase | ATP + Glycine + 5-Phosphoribosylamine -> ADP + Phosphate + H+ + GAR | cytosol | 6.3.4.13 | bpyr:ABD05_01510 | -
Adenylokinase | ATP + AMP + H+ <-> 2 ADP | cytosol | 2.7.4.3 | bcep:APZ15_00650 | -
Adp-Ribose Pyrophosphatase | ADPribose + H2O -> AMP + 2 H+ + ribose-5-phosphate | cytosol | 3.6.1.-, 3.6.1.13, 3.6.1.21 | bana:BARAN1_0077 or rle:RL1593 or bcn:Bcen_1622 | -
5-carboxyamino-1-(5-phospho-D-ribosyl)imidazole carboxymutase | 5'-Phosphoribosyl-4-carboxy-5-aminoimidazole -> H+ + 5-phosphoribosyl-5-carboxyaminoimidazole | cytosol | 5.4.99.18 | bcn:Bcen_2013 | -